A KEGG organism pathway
Organism: Legionella clemsonensis (Prokaryotes > Bacteria > other Gammaproteobacteria > Legionella)
Derived from the reference map by orthology, which does not show that the pathway is active here.

## Reaction sequence 1
(1) L-Tyrosine <=> 3-(4-Hydroxyphenyl)pyruvate. L-Tyrosine + 2-Oxoglutarate <=> 3-(4-Hydroxyphenyl)pyruvate + L-Glutamate (R00734, EC 2.6.1.1, 2.6.1.9). Catalysed by aspartate aminotransferase: aspC (clem_03830), clem_14605; histidinol-phosphate aminotransferase: hisC (clem_07870), hisC2 (clem_10075).
(2) 3-(4-Hydroxyphenyl)pyruvate => Homogentisate. 3-(4-Hydroxyphenyl)pyruvate + Oxygen <=> Homogentisate + CO2 (R02521, EC 1.13.11.27). Catalysed by 4-hydroxyphenylpyruvate dioxygenase: lly (clem_09715).
(3) Homogentisate => 4-Maleylacetoacetate. Homogentisate + Oxygen <=> 4-Maleylacetoacetate (R02519, EC 1.13.11.5). Catalysed by homogentisate 1,2-dioxygenase: hmgA (clem_05495).
(4) 4-Maleylacetoacetate <=> 4-Fumarylacetoacetate (R03181, EC 5.2.1.2). Catalysed by maleylacetoacetate isomerase: nagL (clem_09725).
(5) 4-Fumarylacetoacetate => Acetoacetate + Fumarate. Acetoacetate + Fumarate <=> 4-Fumarylacetoacetate + H2O (R01364, EC 3.7.1.2). Catalysed by fumarylacetoacetate (FAA) hydrolase: clem_09720.

## Further reactions
- Succinate semialdehyde => Succinate. Succinate semialdehyde + NAD+ + H2O <=> Succinate + NADH + H+ (R00713, EC 1.2.1.16). Catalysed by succinate-semialdehyde dehydrogenase / glutarate-semialdehyde dehydrogenase: sad (clem_07120).
- Succinate semialdehyde => Succinate. Succinate semialdehyde + NADP+ + H2O <=> Succinate + NADPH + H+ (R00714, EC 1.2.1.16, 1.2.1.79). Catalysed by succinate-semialdehyde dehydrogenase / glutarate-semialdehyde dehydrogenase: sad.
- 3,4-Dihydroxyphenylethyleneglycol <=> 3,4-Dihydroxymandelaldehyde. 3,4-Dihydroxyphenylethyleneglycol + NAD+ <=> 3,4-Dihydroxymandelaldehyde + NADH + H+ (R04880, EC 1.1.1.1). Catalysed by alcohol dehydrogenase, propanol-preferring: adhT (clem_06095).

## Compounds on the reference map, across all species
Pyruvate; Succinate; L-Tyrosine; Fumarate; Phenol; Acetoacetate; Succinate semialdehyde; 3,4-Dihydroxy-L-phenylalanine; Tyramine; Hydroquinone; Homogentisate; L-Noradrenaline; 2,5-Dihydroxybenzoate; 4-Hydroxyphenylacetate; L-Adrenaline; 4-Coumarate; Dopaquinone; 4-Maleylacetoacetate; 3,5-Diiodo-L-tyrosine; 4-Fumarylacetoacetate; 3,4-Dihydroxyphenylacetate; 3-(4-Hydroxyphenyl)pyruvate; Maleic acid; L-Dopachrome; Thyroxine; Rosmarinate; Maleylpyruvate; N-Methyltyramine; Triiodothyronine; 3-Fumarylpyruvate; 3-Iodo-L-tyrosine; 2-Oxohept-3-enedioate; 4-Chlorophenylacetate; Dopamine; 4-Hydroxyphenylacetaldehyde; (R)-3-(4-Hydroxyphenyl)lactate; 3,4-Dihydroxyphenylacetaldehyde; 3-(3,4-Dihydroxyphenyl)pyruvate; 5-Carboxy-2-oxohept-3-enedioate; 5,6-Dihydroxyindole-2-carboxylate; 5-Carboxymethyl-2-hydroxymuconate; 3-Amino-3-(4-hydroxyphenyl)propanoate; 2-Hydroxy-5-carboxymethylmuconate semialdehyde; 4-(L-Alanin-3-yl)-2-hydroxy-cis,cis-muconate 6-semialdehyde; 5-(L-Alanin-3-yl)-2-hydroxy-cis,cis-muconate 6-semialdehyde; 4-Hydroxyphenylacetyl-CoA; 2-Hydroxy-3-(4-hydroxyphenyl)propenoate; 3,4-Dihydroxyphenylethyleneglycol; 3,4-Dihydroxymandelaldehyde; 5,6-Dihydroxyindole; Indole-5,6-quinone; 3,4-Dihydroxymandelate; 3-Methoxy-4-hydroxyphenylacetaldehyde; Homovanillate; 3-Methoxy-4-hydroxyphenylglycolaldehyde; 3-Methoxy-4-hydroxymandelate; Gentisate aldehyde; 3-Methoxytyramine; L-Metanephrine; L-Normetanephrine; 3-Hydroxyphenylacetate; 3-Methoxy-4-hydroxyphenylethyleneglycol; 4-Hydroxyphenylacetylglutamic acid; p-Hydroxyphenylacetylglycine; 2-Hydroxyhepta-2,4-dienedioate; 2-Carboxy-2,3-dihydro-5,6-dihydroxyindole; 4-Hydroxyphenylethanol; Salidroside; Stizolobate; Stizolobinate; Hordenine; 2,4-Dihydroxyhept-2-enedioate; 3,4-Dihydroxyphenylpropanoate; Cysteinyldopa; Phaeomelanin; Eumelanin; 5,6-Indolequinone-2-carboxylic acid; (R)-3-(3,4-Dihydroxyphenyl)lactate; Atromentin

The pathway described above: Tyrosine metabolism - Legionella clemsonensis
KEGG pathway lcd00350
Class: Metabolism > Amino acid metabolism

## Related pathways
- Citrate cycle (TCA cycle); Phenylalanine metabolism; Phenylalanine, tyrosine and tryptophan biosynthesis; Pyruvate metabolism; Butanoate metabolism
